Alanine, aspartate and glutamate metabolism - Staphylococcus aureus subsp. aureus Newman
KEGG pathway sae00250
Organism: Staphylococcus aureus subsp. aureus Newman (Prokaryotes > Bacteria > Bacilli > Staphylococcus)
Derived from the reference map by orthology, which does not show that the pathway is active here.
Class: Metabolism > Amino acid metabolism

Reactions
- 4-Aminobutanoate <=> Succinate semialdehyde. 4-Aminobutanoate + 2-Oxoglutarate <=> Succinate semialdehyde + L-Glutamate (R01648, EC 2.6.1.19). Catalysed by 4-aminobutyrate aminotransferase: NWMN_2501.
- L-Glutamate <=> Ammonia + 2-Oxoglutarate. L-Glutamate + NAD+ + H2O <=> 2-Oxoglutarate + Ammonia + NADH + H+ (R00243, EC 1.4.1.2). Catalysed by glutamate dehydrogenase: gudB (NWMN_0828).
- L-Glutamate <=> Ammonia + 2-Oxoglutarate. L-Glutamate + NADP+ + H2O <=> 2-Oxoglutarate + Ammonia + NADPH + H+ (R00248, EC 1.4.1.13). Catalysed by glutamate synthase (NADPH) large chain: gltB (NWMN_0436); glutamate synthase (NADPH) small chain: gltD (NWMN_0437).
- L-Glutamine + 2-Oxoglutarate => L-Glutamate. 2 L-Glutamate + NADP+ <=> L-Glutamine + 2-Oxoglutarate + NADPH + H+ (R00114, EC 1.4.1.13). Catalysed by glutamate synthase (NADPH) large chain: gltB; glutamate synthase (NADPH) small chain: gltD.
- L-Glutamate => L-Glutamine. ATP + L-Glutamate + Ammonia <=> ADP + Orthophosphate + L-Glutamine (R00253, EC 6.3.1.2). Catalysed by glutamine synthetase: glnA (NWMN_1217).
- L-Glutamine => Ammonia + L-Glutamate. L-Glutamine + H2O <=> L-Glutamate + Ammonia (R00256, EC 3.5.1.2, 6.3.5.5). Catalysed by carbamoyl-phosphate synthase large subunit: pyrAB (NWMN_1114); carbamoyl-phosphate synthase small subunit: pyrAA (NWMN_1113); phosphoribosylformylglycinamidine synthase subunit PurQ / glutaminase: purQ (NWMN_0936).
- L-Glutamine => Carbamoyl phosphate. 2 ATP + L-Glutamine + HCO3- + H2O <=> 2 ADP + Orthophosphate + L-Glutamate + Carbamoyl phosphate (R00575, EC 6.3.5.5). Catalysed by carbamoyl-phosphate synthase large subunit: pyrAB; carbamoyl-phosphate synthase small subunit: pyrAA.
- 2-Oxoglutaramate => 2-Oxoglutarate. 2-Oxoglutaramate + H2O <=> 2-Oxoglutarate + Ammonia (R00269, EC 3.5.1.3). Catalysed by omega-amidase: NWMN_1942.
- L-Glutamine => D-Glucosamine 6-phosphate. L-Glutamine + D-Fructose 6-phosphate <=> L-Glutamate + D-Glucosamine 6-phosphate (R00768, EC 2.6.1.16). Catalysed by glutamine---fructose-6-phosphate transaminase (isomerizing): glmS (NWMN_2056).
- L-Glutamine => 5-Phosphoribosylamine. 5-Phosphoribosylamine + Diphosphate + L-Glutamate <=> L-Glutamine + 5-Phospho-alpha-D-ribose 1-diphosphate + H2O (R01072, EC 2.4.2.14). Catalysed by amidophosphoribosyltransferase: purF (NWMN_0938).
- (S)-1-Pyrroline-5-carboxylate <=> L-Glutamate. (S)-1-Pyrroline-5-carboxylate + NAD+ + 2 H2O <=> L-Glutamate + NADH + H+ (R00707, EC 1.2.1.88). Catalysed by 1-pyrroline-5-carboxylate dehydrogenase: NWMN_2454.
- (S)-1-Pyrroline-5-carboxylate <=> L-Glutamate. (S)-1-Pyrroline-5-carboxylate + NADP+ + 2 H2O <=> L-Glutamate + NADPH + H+ (R00708, EC 1.2.1.88). Catalysed by 1-pyrroline-5-carboxylate dehydrogenase: NWMN_2454.
- Pyruvate => L-Alanine. L-Alanine + NAD+ + H2O <=> Pyruvate + Ammonia + NADH + H+ (R00396, EC 1.4.1.1). Catalysed by alanine dehydrogenase: ald (NWMN_1349), ald (NWMN_1603).
- 2-Oxosuccinamate => Oxaloacetate. 2-Oxosuccinamate + H2O <=> Oxaloacetate + Ammonia (R00348, EC 3.5.1.3). Catalysed by omega-amidase: NWMN_1942.
- L-Asparagine => L-Aspartate. L-Asparagine + H2O <=> L-Aspartate + Ammonia (R00485, EC 3.5.1.1). Catalysed by L-asparaginase: ansA (NWMN_1387).
- L-Aspartate => N6-(1,2-Dicarboxyethyl)-AMP. GTP + IMP + L-Aspartate <=> GDP + Orthophosphate + N6-(1,2-Dicarboxyethyl)-AMP (R01135, EC 6.3.4.4). Catalysed by adenylosuccinate synthase: purA (NWMN_0016).
- N6-(1,2-Dicarboxyethyl)-AMP => Fumarate. N6-(1,2-Dicarboxyethyl)-AMP <=> Fumarate + AMP (R01083, EC 4.3.2.2). Catalysed by adenylosuccinate lyase: purB (NWMN_1846).
- L-Aspartate => N-Carbamoyl-L-aspartate. Carbamoyl phosphate + L-Aspartate <=> Orthophosphate + N-Carbamoyl-L-aspartate (R01397, EC 2.1.3.2). Catalysed by aspartate carbamoyltransferase catalytic subunit: pyrB (NWMN_1111).
- L-Aspartate => N-(L-Arginino)succinate. ATP + L-Citrulline + L-Aspartate <=> AMP + Diphosphate + N-(L-Arginino)succinate (R01954, EC 6.3.4.5). Catalysed by argininosuccinate synthase: argG (NWMN_0832).
- N-(L-Arginino)succinate => Fumarate. N-(L-Arginino)succinate <=> Fumarate + L-Arginine (R01086, EC 4.3.2.1). Catalysed by argininosuccinate lyase: argH (NWMN_0831).
